A KEGG organism pathway
Organism: Gimesia benthica (Prokaryotes > Bacteria > Planctomycetota > Gimesia)
The steps and any description are KEGG's general ones. This genome's genes are matched to them by orthology.

## Reactions
* beta-Alanine => Pantothenate. ATP + (R)-Pantoate + beta-Alanine <=> AMP + Diphosphate + Pantothenate (R02473, EC 6.3.2.1). Catalysed by pantoate--beta-alanine ligase: F1728_09340.
* L-Aspartate => beta-Alanine. L-Aspartate <=> beta-Alanine + CO2 (R00489, EC 4.1.1.11, 4.1.1.15). Catalysed by aspartate 1-decarboxylase: F1728_03865; glutamate decarboxylase: F1728_16040.
* 3-Aminopropanal => beta-Alanine. 3-Aminopropanal + NAD+ + H2O <=> beta-Alanine + NADH + H+ (R00904, EC 1.2.1.3). Catalysed by aldehyde dehydrogenase (NAD+): F1728_26480, F1728_30185.
* 4-Aminobutyraldehyde => 4-Aminobutanoate. 4-Aminobutyraldehyde + NAD+ + H2O <=> 4-Aminobutanoate + NADH + H+ (R02549, EC 1.2.1.3). Catalysed by aldehyde dehydrogenase (NAD+): F1728_26480, F1728_30185.

The pathway described above: beta-Alanine metabolism - Gimesia benthica
KEGG pathway gim00410
Class: Metabolism > Metabolism of other amino acids
